Formation of the embryonic stem cell BAF (esBAF) complex

Organism: Sus scrofa
Source: Reactome R-SSC-9933946

Inferred computationally, by protein orthology, from the curated human pathway; names of forms and residue numbers follow that pathway's proteins.

References, PMID: 26601204, 25241744, 32958894, 19279218, 21785422, 33143733, 26119756, 33053319, 30343899, 23644491, 19279220

Part of: SWI/SNF chromatin remodelers

Steps in order:

Step 1: SMARCC1 and SMARCC2 bind SMARCD1
Inputs: SMARCC2 + SMARCC1 + SMARCD1, (SMARCD2, SMARCD3)
Outputs: SMARCC1:SMARCC2 dimer:SMARCD
Compartment: nucleoplasm
Where:
  SMARCD1, (SMARCD2, SMARCD3) = any of SMARCD1, SMARCD2, SMARCD3
  SMARCC1:SMARCC2 dimer:SMARCD = complex of SMARCD1, (SMARCD2, SMARCD3), SMARCC1:SMARCC2 dimer
  SMARCC1:SMARCC2 dimer = complex of SMARCC2, SMARCC1
References, PMID: 26601204, 25241744, 32958894, 19279218, 26119756, 33143733, 19279220
Leads to: step 2

Step 2: SMARCE1 and SMARCB1 bind SMARCC1:SMARCC2 dimer:SMARCD1
Inputs: SMARCE1 + SMARCB1 + SMARCC1:SMARCC2 dimer:SMARCD
Outputs: SMARCC1:SMARCC2 dimer:SMARCD1:SMARCE1:SMARCB1
Compartment: nucleoplasm
Where:
  SMARCC1:SMARCC2 dimer:SMARCD1:SMARCE1:SMARCB1 = complex of SMARCE1, SMARCB1, SMARCC1:SMARCC2 dimer:SMARCD
References, PMID: 25241744, 19279218, 19279220
Leads to: step 3

Step 3: ARID1A binds SMARCC1:SMARCC2 dimer:SMARCD1:SMARCE1:SMARCB1
Inputs: SMARCC1:SMARCC2 dimer:SMARCD1:SMARCE1:SMARCB1 + ARID1A
Outputs: SMARCC1:SMARCC2 dimer:SMARCD1:SMARCE1:SMARCB1:ARID1A
Compartment: nucleoplasm
Where:
  SMARCC1:SMARCC2 dimer:SMARCD1:SMARCE1:SMARCB1:ARID1A = complex of SMARCC1:SMARCC2 dimer:SMARCD1:SMARCE1:SMARCB1, ARID1A
References, PMID: 26601204, 25241744, 32958894, 19279218, 33143733, 19279220
Leads to: step 4

Step 4: DPF2, PHF10 bind SMARCC1:SMARCC2 dimer:SMARD1:ARID1A
Inputs: SMARCC1:SMARCC2 dimer:SMARCD1:SMARCE1:SMARCB1:ARID1A + DPF2
Outputs: SMARCC1:SMARCC2 dimer:SMARCD1:SMARCE1:SMARCB1ARID1A:DPF2, PHF10
Compartment: nucleoplasm
Where:
  SMARCC1:SMARCC2 dimer:SMARCD1:SMARCE1:SMARCB1ARID1A:DPF2, PHF10 = complex of SMARCC1:SMARCC2 dimer:SMARCD1:SMARCE1:SMARCB1:ARID1A, DPF2
References, PMID: 32958894, 25241744, 19279218, 33143733, 19279220
Leads to: step 5

Step 5: SMARCA4, BCL11A,B-containing ATPase module binds SMARCC1:SMACC2 dimer:SMARCD1:SMARCE1:SMARCB1:ARID1A:DPF2, PHF10
Inputs: SMARCA4, BCL11A,B-containing ATPase module + SMARCC1:SMARCC2 dimer:SMARCD1:SMARCE1:SMARCB1ARID1A:DPF2, PHF10
Outputs: esBAF
Compartment: nucleoplasm
Where:
  SMARCA4, BCL11A,B-containing ATPase module = complex of BCL7A,B,C, ACTB, SMARCA4, ACTL6A, BCL11A, BCL11B, SS18
  BCL7A,B,C = any of BCL7A, BCL7B, BCL7C
  BCL11A, BCL11B = any of BCL11A, BCL11B
  esBAF = complex of SMARCA4, BCL11A,B-containing ATPase module, SMARCC1:SMARCC2 dimer:SMARCD1:SMARCE1:SMARCB1ARID1A:DPF2, PHF10
References, PMID: 26601204, 25241744, 32958894, 33143733, 33053319, 30343899, 23644491, 19279220

Participating genes (18): ACTB, ACTL6A, ARID1A, BCL11A, BCL11B, BCL7A, BCL7B, BCL7C, DPF2, SMARCA4, SMARCB1, SMARCC1, SMARCC2, SMARCD1, SMARCD2, SMARCD3, SMARCE1, SS18